Biotin biosynthesis in Zhouia amylolytica AD3

Class: Cofactor biosynthesis. Proteins placed by automatic annotation (unreviewed entries).

Sub-pathway: 7,8-diaminononanoate from 8-amino-7-oxononanoate (SAM route)
Step 1 of 1: adenosylmethionine--8-amino-7-oxononanoate transaminase (EC 2.6.1.62). Genes: bioA (P278_25960, W2UKX1)
  (8S)-8-amino-7-oxononanoate + S-adenosyl-L-methionine = S-adenosyl-4-methylsulfanyl-2-oxobutanoate + (7R,8S)-7,8-diammoniononanoate [RHEA:16861]

Sub-pathway: biotin from 7,8-diaminononanoate
Step 1 of 2: dethiobiotin synthase (EC 6.3.3.3). Genes: bioD (P278_25970, W2UKY6)
  (7R,8S)-7,8-diammoniononanoate + CO2 + ATP = (4R,5S)-dethiobiotin + ADP + phosphate + 3 H(+) [RHEA:15805]
Step 2 of 2: biotin synthase (EC 2.8.1.6). Genes: bioB (P278_25930, W2UKG2)
  (4R,5S)-dethiobiotin + (sulfur carrier)-SH + 2 reduced [2Fe-2S]-[ferredoxin] + 2 S-adenosyl-L-methionine = (sulfur carrier)-H + biotin + 2 5'-deoxyadenosine + 2 L-methionine + 2 oxidized [2Fe-2S]-[ferredoxin] [RHEA:22060]
